S-adenosyl-L-methionine biosynthesis in Pseudobacteriovorax antillogorgiicola

Class: Amino-acid biosynthesis. Proteins placed by automatic annotation (unreviewed entries).

Sub-pathway: S-adenosyl-L-methionine from L-methionine
Step 1 of 1: methionine adenosyltransferase (EC 2.5.1.6). Genes: metK (SAMN06296036_101178, A0A1Y6B738)
  L-methionine + ATP + H2O = S-adenosyl-L-methionine + phosphate + diphosphate [RHEA:21080]
